Organism: Rattus norvegicus (translated from human by orthology)

Regulation collected from pathway and interaction resources:
A0A0G2JSI8 regulates transcription of [this gene product] [HTRIdb; PMID 20610535]
E2f4 regulates transcription of [this gene product] [HTRIdb; PMID 17531812]

Target: A6IC64
Identifier: A6IC64